Frankia sp. Ccl3 (ModelSEED/ProjectNotebooks): Glyoxylate and dicarboxylate metabolism
Organism: Frankia sp.
9 reactions and 14 genes.
The model file names no subsystems; reactions are grouped by the subsystem or pathway that their identifiers have in BiGG, VMH, KEGG or MetaCyc, so a group may be only a fragment of its pathway.

reaction | equation | compartment | EC | gene rule | PMID
rxn00979: glycolaldehyde:NAD+ oxidoreductase | H2O + NAD + Glycolaldehyde ⇌ NADH + 2 H+ + Glycolate | cytosol | 1.2.1.21 | GAP | -
rxn00333: (S)-2-Hydroxy-acid:oxygen 2-oxidoreductase | O2 + Glycolate → H2O2 + Glyoxalate | cytosol | 1.1.3.15 | peg_2435 | -
rxn00331: (3S)-3-Carboxy-3-hydroxypropanoyl-CoA glyoxylate-lyase | Malyl-CoA ⇌ Acetyl-CoA + Glyoxalate | cytosol | 4.1.3.24 | peg_2141 or peg_2768 or peg_2767 | -
rxn00980: 2-Phosphoglycolate phosphohydrolase | 2-Phosphoglycolate + H2O → Phosphate + H+ + Glycolate | cytosol | 3.1.3.18 | peg_4379 or peg_4347 or peg_423 | -
rxn00371: Formate:NAD+ oxidoreductase | Formate + NAD → NADH + CO2 | cytosol | 1.17.1.9, 1.2.1.2 | peg_2885 or peg_2183 | -
rxn01281: (R)-Glycerate:NADP+ oxidoreductase | NADP + Glycerate ⇌ Tartronate semialdehyde + NADPH + H+ | cytosol | 1.1.1.60 | peg_792 | -
rxn01280: (R)-Glycerate:NAD+ oxidoreductase | Glycerate + NAD ⇌ Tartronate semialdehyde + NADH + H+ | cytosol | 1.1.1.60 | peg_792 | -
rxn12822: L-Glutamate:ferredoxin oxidoreductase (transaminating) | 2 Oxidizedferredoxin + 2 L-Glutamate ⇌ L-Glutamine + 2-Oxoglutarate + 2 Reducedferredoxin + 2 H+ | cytosol | 1.4.7.1 | peg_2876 | -
rxn00006: hydrogen-peroxide:hydrogen-peroxide oxidoreductase | 2 H2O2 → 2 H2O + O2 | cytosol | 1.11.1.21, 1.11.1.6 | peg_1899 or peg_2912 | -

Genes: GAP, peg_2141, peg_2768, peg_2767, peg_2435, peg_4379, peg_4347, peg_423, peg_2885, peg_2183, peg_792, peg_2876, peg_1899, peg_2912